Organism: Leeuwenhoekiella blandensis MED217. Proteins placed by automatic annotation (unreviewed entries).

Sub-pathway: L-threonine from L-aspartate
Step 1 of 5: aspartate kinase (EC 2.7.2.4). Genes: MED217_17500 (A3XH83), MED217_17335 (A3XHB5)
  L-aspartate + ATP = 4-phospho-L-aspartate + ADP [RHEA:23776]
Step 1 of 5: aspartate kinase (EC 2.7.2.4); homoserine dehydrogenase (EC 1.1.1.3). Genes: MED217_02035 (A3XKM8), MED217_11154 (A3XM14)
  L-aspartate + ATP = 4-phospho-L-aspartate + ADP [RHEA:23776]
  L-homoserine + NAD(+) = L-aspartate 4-semialdehyde + NADH + H(+) [RHEA:15757]
  L-homoserine + NADP(+) = L-aspartate 4-semialdehyde + NADPH + H(+) [RHEA:15761]
Step 2 of 5: aspartate-semialdehyde dehydrogenase (EC 1.2.1.11). Genes: asd (MED217_18661, A3XRC8)
  L-aspartate 4-semialdehyde + phosphate + NADP(+) = 4-phospho-L-aspartate + NADPH + H(+) [RHEA:24284]
Step 4 of 5: homoserine kinase (EC 2.7.1.39). Genes: thrB (MED217_11159, A3XM15)
  L-homoserine + ATP = O-phospho-L-homoserine + ADP + H(+) [RHEA:13985]
Step 5 of 5: threonine synthase (EC 4.2.3.1). Genes: MED217_11164 (A3XM16)
  O-phospho-L-homoserine + H2O = L-threonine + phosphate [RHEA:10840]

Pathway: L-threonine biosynthesis (amino-acid biosynthesis) in Leeuwenhoekiella blandensis MED217.
